Organism: Pyricularia oryzae 70-15. Proteins placed by automatic annotation (unreviewed entries).

Sub-pathway: dehydro-D-arabinono-1,4-lactone from D-arabinose
Step 2 of 2: D-arabinono-1,4-lactone oxidase (EC 1.1.3.37). Genes: MGG_02689 (G5EH52)
  D-arabinono-1,4-lactone + O2 = dehydro-D-arabinono-1,4-lactone + H2O2 + H(+) [RHEA:23756]

Not placed at a step:
Other members. Genes: MGG_02420 (G4MRG8)

Pathway: D-erythroascorbate biosynthesis (cofactor biosynthesis) in Pyricularia oryzae 70-15.
